# Carbohydrate metabolism > nucleotide sugar biosynthesis > UDP-D-glucuronic acid biosynthesis > myo-inositol oxidation pathway (MIOP) > multifunctional UDP-monosaccharide pyrophosphorylase

Organism: Aquilegia oxysepala
Source: MapMan bin assignment (PLAZA 5.0)

Genes assigned to this bin (1):
- Aqoxy6G00296

Identifier: 3.13.3.2.3
Parent bin: Carbohydrate metabolism > nucleotide sugar biosynthesis > UDP-D-glucuronic acid biosynthesis > myo-inositol oxidation pathway (MIOP)
